A KEGG organism pathway
Organism: Armigeres subalbatus (Eukaryotes > Animals > Insects > Diptera)
The steps and any description are KEGG's general ones. This genome's genes are matched to them by orthology.

## Interactions and regulation (reference wiring, genes placed by orthology)
Key: -> activation, -| inhibition, => induced expression, =| repressed expression, --- binding, -+- dissociation, ..> indirect effect, -/- lost interaction, ... state change.
Ctu1 -> Ctu2
Nfs1 -> Uba4
Urm1 -> Uba4
Mocs2B/134204910 [MOCS2B] --- Uba4

## Genes
Nfs1 (134213318): cysteine desulfurase, mitochondrial [K04487; EC 2.8.1.7]
Urm1 (134213945): ubiquitin-related modifier 1 homolog [K12161]
Uba4 (134220897): adenylyltransferase and sulfurtransferase MOCS3 [K11996; EC 2.7.7.80, 2.8.1.11]
Ctu1 (134211726): cytoplasmic tRNA 2-thiolation protein 1 isoform X1 [K14168; EC 2.7.7.-]
Ctu2 (134210703): cytoplasmic tRNA 2-thiolation protein 2 [K14169]
134204910: molybdopterin synthase catalytic subunit 1 [K03635; EC 2.8.1.12]
Mocs2B (134206069): molybdopterin synthase catalytic subunit 1 [K03635; EC 2.8.1.12]

This pathway is Sulfur relay system - Armigeres subalbatus.
KEGG pathway asua04122
Class: Genetic Information Processing > Folding, sorting and degradation

Ubiquitin and ubiquitin-like proteins (Ubls) are signalling messengers that control many cellular functions, such as cell proliferation, apoptosis, and DNA repair. It is suggested that Ub-protein modification evolved from prokaryotic sulfurtransfer systems. Molybdenum cofactor (Moco) and thiamin are sulfur-containing cofactors whose biosynthesis includes a key sulfur transfer step that uses unique sulfur carrier proteins, MoaD and ThiS. Ubiquitin, MoaD, and ThiS are all structurally related proteins whose C-termini are activated through adenylation by homologous E1-like enzymes. s2T biosynthesis may share similar chemistry with Moco and thiamin synthesis. In Saccharomyces cerevisiae, Urm1 and Uba4 function as part of a ubl protein conjugation system, though they have sequence homology to bacterial sulfur-transfer enzymes and the ability to function in sulfur transfer.
